Purine biosynthesis in Caldimicrobium thiodismutans TF1

Genome GCF_001548275.1 (Thermodesulfobacteriota); 16 of 20 orthologous groups present.

- PurF, Glutamine phosphoribosylpyrophosphate amidotransferase (COG0034; EC 2.4.2.14): THC_RS05510 (WP_068514494.1, 459 aa)
- PurD, Phosphoribosylamine-glycine ligase (COG0151; EC 6.3.4.13): THC_RS00305 (WP_068511671.1, 425 aa)
- PurN, Folate-dependent phosphoribosylglycinamide formyltransferase (COG0299; EC 2.1.2.2): THC_RS07830 (WP_068515761.1, 267 aa)
- PurL1, Phosphoribosylformylglycinamidine (FGAM) synthase, synthetase domain (COG0046; EC 6.3.5.3): THC_RS05770 (WP_068514627.1, 1021 aa)
- PurL2, Phosphoribosylformylglycinamidine (FGAM) synthase, glutamine amidotransferase domain (COG0047; EC 6.3.5.3): THC_RS00985 (WP_068512054.1, 270 aa)
- PurS, Phosphoribosylformylglycinamidine (FGAM) synthase, PurS subunit (COG1828; EC 6.3.5.3): THC_RS05770 (WP_068514627.1, 1021 aa)
- PurM, Phosphoribosylaminoimidazole (AIR) synthetase (COG0150; EC 6.3.3.1): THC_RS00345 (WP_068511690.1, 348 aa)
- PurK, Phosphoribosylaminoimidazole carboxylase (NCAIR synthetase) (COG0026; EC 6.3.4.18): THC_RS00315 (WP_068511677.1, 376 aa)
- PurE, Phosphoribosylcarboxyaminoimidazole (NCAIR) mutase (COG0041; EC 5.4.99.18): THC_RS00310 (WP_068511674.1, 170 aa)
- PurC, Phosphoribosylaminoimidazole-succinocarboxamide (SAICAR) synthase (COG0152; EC 6.3.2.6): THC_RS00135 (WP_082706220.1, 292 aa)
- PurB, Adenylosuccinate lyase (COG0015; EC 4.3.2.2): THC_RS04725 (WP_068514076.1, 440 aa)
- PurH, Phosphoribosylaminoimidazolecarboxamide formyltransferase (AICAR transformylase) (COG0138; EC 2.1.2.3): THC_RS07680 (WP_068515672.1, 430 aa), THC_RS08065 (WP_068515903.1, 196 aa)
- PurA, Adenylosuccinate synthase (COG0104; EC 6.3.4.4): THC_RS09020 (WP_068516438.1, 430 aa)
- GuaB, IMP dehydrogenase/GMP reductase (COG0516; EC 1.1.1.205): THC_RS08245 (WP_068515994.1, 489 aa)
- GuaA1, GMP synthase, glutamine amidotransferase domain (COG0518; EC 6.3.5.2): THC_RS00485 (WP_068511776.1, 228 aa), THC_RS04095 (WP_068513724.1, 515 aa)
- GuaA2, GMP synthase, PP-ATPase domain/subunit (COG0519; EC 6.3.5.2): THC_RS04095 (WP_068513724.1, 515 aa)
Not found in this genome: PurT (COG0027), PurU (COG0788), PurP (COG1759), PurO (COG3363)
